Pathway: Pentose and glucuronate interconversions - Pacificitalea manganoxidans
KEGG pathway cmag00040
Organism: Pacificitalea manganoxidans (Prokaryotes > Bacteria > Alphaproteobacteria > Pacificitalea)
Derived from the reference map by orthology, which does not show that the pathway is active here.
Class: Metabolism > Carbohydrate metabolism

[Reactions]
UDP-glucose <=> UDP-glucuronate. UDP-glucose + H2O + 2 NAD+ <=> UDP-glucuronate + 2 NADH + 2 H+ (R00286, EC 1.1.1.22). Catalysed by UDPglucose 6-dehydrogenase: CBW24_17510.
Xylitol <=> D-Xylulose. Xylitol + NAD+ <=> D-Xylulose + NADH + H+ (R01896, EC 1.1.1.14, 1.1.1.9). Catalysed by L-iditol 2-dehydrogenase: CBW24_10425; D-xylulose reductase: CBW24_07745.
D-Xylulose <=> D-Xylulose 5-phosphate. ATP + D-Xylulose <=> ADP + D-Xylulose 5-phosphate (R01639, EC 2.7.1.17). Catalysed by xylulokinase: CBW24_00890.
D-Glucose 1-phosphate => UDP-glucose. UTP + D-Glucose 1-phosphate <=> Diphosphate + UDP-glucose (R00289, EC 2.7.7.9). Catalysed by UTP--glucose-1-phosphate uridylyltransferase: CBW24_14850.
2,5-Dioxopentanoate => 2-Oxoglutarate. 2,5-Dioxopentanoate + NADP+ + H2O <=> 2-Oxoglutarate + NADPH + H+ (R00264, EC 1.2.1.26). Catalysed by 2,5-dioxopentanoate dehydrogenase: CBW24_00405.
D-Xylose <=> D-Xylulose (R01432, EC 5.3.1.5). Catalysed by xylose isomerase: CBW24_17240.
D-Xylulose <=> D-Lyxose (R01898, EC 5.3.1.15). Catalysed by D-lyxose ketol-isomerase: CBW24_03520.
D-Ribulose 5-phosphate <=> D-Xylulose 5-phosphate (R01529, EC 5.1.3.1). Catalysed by ribulose-phosphate 3-epimerase: CBW24_14520.
D-Ribulose <=> D-Ribulose 5-phosphate. ATP + D-Ribulose <=> ADP + D-Ribulose 5-phosphate (R01526, EC 2.7.1.47). Catalysed by D-ribulokinase: CBW24_08380, CBW24_04100.
